Enzyme classification > EC_1 oxidoreductases > EC_1.8 oxidoreductase acting on sulfur group of donor
Glycine max, MapMan bin assignment (MapMan store resource 533)

Identifier: 50.1.8
Parent bin: Enzyme classification > EC_1 oxidoreductases

Genes assigned to this bin (1):
- glyma.20g019100
